Pathway: Exopolysaccharide biosynthesis - Ralstonia nicotianae
KEGG pathway rnc00543
Organism: Ralstonia nicotianae (Prokaryotes > Bacteria > Betaproteobacteria > Ralstonia)
Derived from the reference map by orthology, which does not show that the pathway is active here.
Class: Metabolism > Glycan biosynthesis and metabolism

Genes
  pgaC (GO999_23410): poly-beta-1,6 N-acetyl-D-glucosamine synthase [K11936; EC 2.4.1.-]
  GO999_21095: serine acetyltransferase [K00640; EC 2.3.1.30]
  cysE (GO999_10645): serine O-acetyltransferase [K00640; EC 2.3.1.30]
  GO999_17235: acyltransferase family protein [K16568]
